Alginate biosynthesis in Halomonas binhaiensis

Class: Glycan biosynthesis. Proteins placed by automatic annotation (unreviewed entries).

Other members. Genes: E4T21_06235 (A0A5C1NE80)
